phenylpropanoid biosynthesis

Organism: Brassica rapa ssp. Pekinensis
Source: ChinesecabbageCyc enzyme list, placed on PMN pathways by enzyme name (computationally predicted pathway/genome database)

Identifier: PWY-361
Synonyms: monolignol biosynthesis; monolignols biosynthesis; lignin biosynthesis
Pathway class: Lignin Biosynthesis; Secondary Cell Wall
Linked pathways: NADPH -> (S)-malate + NADP+ => pyruvate + CO2 + NADPH; sinapaldehyde -> ferulate and sinapate biosynthesis; coniferaldehyde -> monolignol glucosides biosynthesis -> ferulate and sinapate biosynthesis; 4-coumarate -> phenylpropanoid biosynthesis, initial reactions
Evidence in the reference record: experimental
References: PMID 14503002, 11960740

Summary (from the reference record of this pathway):
Lignin is a three dimensional polymer of phenylpropanoid alcohols (monolignols). Lignin is always associated with cell wall cellulose and hemicellulose, and provides mechanical rigidity to plant-supporting and plant-conducting tissues. There are three monolignols, p-coumaryl alcohol, coniferyl alcohol, and sinapyl alcohol. The relative amounts of these monolignols found in lignin show plant specificity. Gymnosperm lignins contain mainly coniferyl alcohol, angiosperm lignins contain both coniferyl alcohol and sinapyl alcohol, whereas all three types of monolignols are found within lignins of grasses. The transport of monolignols to the cell wall and their lignification to lignin is poorly understood. These events possibly involve glucosylation. Lignification is possibly catalyzed by peroxidase. In the past decade, the lignin biosynthesis pathway has been redrawn several times based on new genetic and biochemical evidences. The pathway depicted here only illustrates the major routes to lignin monomers.

Reaction steps:
1. 4-coumarate + coenzyme A + ATP => (E)-4-coumaroyl-CoA + AMP + diphosphate (EC 6.2.1.12; 4-COUMARATE--COA-LIGASE-RXN)
   enzyme: 4-coumarate--CoA ligase, encoded by BRAA09G013200.3.5C, BRAA03G040110.3.5C, BRAA03G040120.3.5C, BRAA09G025910.3.5C, BRAA05G018610.3.5C, BRAA05G026710.3.5C, BRAA05G026720.3.5C, BRAA05G026730.3.5C, BRAA05G026760.3.5C, BRAA05G026780.3.5C, BRAA07G032570.3.5C
2. L-quinate + (E)-4-coumaroyl-CoA => trans-5-O-(4-coumaroyl)-D-quinate + coenzyme A (EC 2.3.1.133; RXN-2601)
   no enzyme is linked to this step in the database
3. H+ + trans-5-O-(4-coumaroyl)-D-quinate + dioxygen + NADPH => chlorogenate + H2O + NADP+ (EC 1.14.13.36; 1.14.13.36-RXN)
   enzyme: trans-5-O-(4-coumaroyl)-D-quinate,NADPH:oxygen oxidoreductase (3-hydroxylating), encoded by BRAA03G021750.3.5C, BRAA10G027940.3.5C, BRAA04G030160.3.5C, BRAA05G001890.3.5C
4. chlorogenate + coenzyme A <=> (E)-caffeoyl-CoA + L-quinate (EC 2.3.1; RXN-2622)
   no enzyme is linked to this step in the database
5. shikimate + (E)-4-coumaroyl-CoA => 4-coumaroylshikimate + coenzyme A (EC 2.3.1.133; 2.3.1.133-RXN)
   enzyme: shikimate O-hydroxycinnamoyltransferase, encoded by BRAA03G012190.3.5C, BRAA09G008260.3.5C, BRAA09G009390.3.5C, BRAA04G011620.3.5C, BRAA04G011940.3.5C, BRAA09G043280.3.5C, BRAA05G006040.3.5C, BRAA10G033640.3.5C, BRAA10G013090.3.5C, BRAA06G032500.3.5C, BRAA07G000270.3.5C, BRAA01G020870.3.5C, BRAA01G023430.3.5C, BRAA07G017310.3.5C, BRAA07G017320.3.5C, BRAA02G000330.3.5C, BRAA02G002520.3.5C, BRAA02G002530.3.5C, BRAA02G031350.3.5C, BRAA02G044150.3.5C, BRAA03G003230.3.5C
   follows step 1
6. 4-coumaroylshikimate + NADPH + dioxygen + H+ => 5-O-caffeoylshikimate + NADP+ + H2O (EC 1.14.13.36; RXN-2581)
   enzyme: p-coumaroyl ester 3'-hydroxylase, encoded by BRAA03G021750.3.5C, BRAA10G027940.3.5C, BRAA04G030160.3.5C, BRAA05G001890.3.5C
7. 5-O-caffeoylshikimate + coenzyme A => (E)-caffeoyl-CoA + shikimate (EC 2.3.1; RXN-2621)
   enzyme: caffeoyl-CoA:shikimate O-(hydroxycinnamoyl)transferase, encoded by BRAA04G029240.3.5C
8. S-adenosyl-L-methionine + (E)-caffeoyl-CoA => H+ + feruloyl-CoA + S-adenosyl-L-homocysteine (EC 2.1.1.104; CAFFEOYL-COA-O-METHYLTRANSFERASE-RXN)
   enzyme: caffeoyl-CoA O-methyltransferase, encoded by BRAA03G059610.3.5C, BRAA09G053340.3.5C, BRAA01G017040.3.5C, BRAA01G017050.3.5C, BRAA07G013020.3.5C, BRAA07G034300.3.5C, BRAA08G011040.3.5C, BRAA02G018510.3.5C, BRAA02G018520.3.5C, BRAA08G016730.3.5C, BRAA08G025780.3.5C
   follows step 4
9. H+ + feruloyl-CoA + NADPH => coniferaldehyde + NADP+ + coenzyme A (EC 1.2.1.44; RXN-1106)
   enzyme: cinnamoyl-CoA reductase, encoded by BRAA03G056830.3.5C, BRAA04G018530.3.5C, BRAA02G005650.3.5C
   enzyme: Cinnamoyl-CoA reductase, encoded by BRAA04G025320.3.5C, BRAA10G024570.3.5C, BRAA09G060160.3.5C, BRAA10G016530.3.5C, BRAA06G011990.3.5C, BRAA07G041110.3.5C, BRAA07G043670.3.5C, BRAA02G026440.3.5C
10. H+ + coniferaldehyde + NADPH + dioxygen => 5-hydroxy-coniferaldehyde + NADP+ + H2O (EC 1.14.13; RXN-1142)
   enzyme: coniferyl aldehyde 5-hydroxylase, encoded by BRAA03G061100.3.5C, BRAA01G002400.3.5C, BRAA06G031100.3.5C, BRAA06G045960.3.5C
11. S-adenosyl-L-methionine + 5-hydroxy-coniferaldehyde => H+ + S-adenosyl-L-homocysteine + sinapaldehyde (EC 2.1.1.68; RXN-1143)
   no enzyme is linked to this step in the database
12. sinapaldehyde + NADPH + H+ => sinapyl alcohol + NADP+ (EC 1.1.1.195; RXN-1125)
   enzyme: Cinnamyl-alcohol dehydrogenase, encoded by BRAA09G021320.3.5C, BRAA09G021350.3.5C, BRAA09G021360.3.5C, BRAA09G021370.3.5C, BRAA09G021400.3.5C, BRAA09G021410.3.5C, BRAA09G021430.3.5C, BRAA03G059770.3.5C, BRAA09G035660.3.5C, BRAA09G039990.3.5C, BRAA09G046000.3.5C, BRAA04G026010.3.5C, BRAA09G056960.3.5C, BRAA05G010220.3.5C, BRAA05G028740.3.5C, BRAA01G001040.3.5C, BRAA10G020960.3.5C, BRAA01G004040.3.5C, BRAA06G044510.3.5C, BRAA06G044540.3.5C, BRAA06G045800.3.5C, BRAA07G010630.3.5C, BRAA07G010710.3.5C, BRAA07G038120.3.5C, BRAA08G022220.3.5C, BRAA08G022230.3.5C, BRAA08G022240.3.5C, BRAA08G026280.3.5C, BRAA02G032430.3.5C
   enzyme: sinapyl alcohol dehydrogenase, encoded by BRAA01G001050.3.5C
13. coniferaldehyde + NADPH + H+ => coniferyl alcohol + NADP+ (EC 1.1.1.195, 1.1.1.194; RXN-2602)
   enzyme: Cinnamyl-alcohol dehydrogenase, encoded by BRAA09G021320.3.5C, BRAA09G021350.3.5C, BRAA09G021360.3.5C, BRAA09G021370.3.5C, BRAA09G021400.3.5C, BRAA09G021410.3.5C, BRAA09G021430.3.5C, BRAA03G059770.3.5C, BRAA09G035660.3.5C, BRAA09G039990.3.5C, BRAA09G046000.3.5C, BRAA04G026010.3.5C, BRAA09G056960.3.5C, BRAA05G010220.3.5C, BRAA05G028740.3.5C, BRAA01G001040.3.5C, BRAA10G020960.3.5C, BRAA01G004040.3.5C, BRAA06G044510.3.5C, BRAA06G044540.3.5C, BRAA06G045800.3.5C, BRAA07G010630.3.5C, BRAA07G010710.3.5C, BRAA07G038120.3.5C, BRAA08G022220.3.5C, BRAA08G022230.3.5C, BRAA08G022240.3.5C, BRAA08G026280.3.5C, BRAA02G032430.3.5C
   follows step 9
14. (E)-4-coumaroyl-CoA + NADPH + H+ => 4-coumaraldehyde + NADP+ + coenzyme A (EC 1.2.1.44; RXN-1101)
   enzyme: coumaroyl coenzyme A reductase, encoded by BRAA04G018530.3.5C
   follows step 1
15. 4-coumaraldehyde + NADPH + H+ => 4-coumaryl alcohol + NADP+ (EC 1.1.1.195; RXN-1102)
   enzyme: Cinnamyl-alcohol dehydrogenase, encoded by BRAA09G021320.3.5C, BRAA09G021350.3.5C, BRAA09G021360.3.5C, BRAA09G021370.3.5C, BRAA09G021400.3.5C, BRAA09G021410.3.5C, BRAA09G021430.3.5C, BRAA03G059770.3.5C, BRAA09G035660.3.5C, BRAA09G039990.3.5C, BRAA09G046000.3.5C, BRAA04G026010.3.5C, BRAA09G056960.3.5C, BRAA05G010220.3.5C, BRAA05G028740.3.5C, BRAA01G001040.3.5C, BRAA10G020960.3.5C, BRAA01G004040.3.5C, BRAA06G044510.3.5C, BRAA06G044540.3.5C, BRAA06G045800.3.5C, BRAA07G010630.3.5C, BRAA07G010710.3.5C, BRAA07G038120.3.5C, BRAA08G022220.3.5C, BRAA08G022230.3.5C, BRAA08G022240.3.5C, BRAA08G026280.3.5C, BRAA02G032430.3.5C

Genes (93): BRAA09G013200.3.5C, BRAA03G040110.3.5C, BRAA03G040120.3.5C, BRAA09G025910.3.5C, BRAA05G018610.3.5C, BRAA05G026710.3.5C, BRAA05G026720.3.5C, BRAA05G026730.3.5C, BRAA05G026760.3.5C, BRAA05G026780.3.5C, BRAA07G032570.3.5C, BRAA03G021750.3.5C, BRAA10G027940.3.5C, BRAA04G030160.3.5C, BRAA05G001890.3.5C, BRAA03G012190.3.5C, BRAA09G008260.3.5C, BRAA09G009390.3.5C, BRAA04G011620.3.5C, BRAA04G011940.3.5C, BRAA09G043280.3.5C, BRAA05G006040.3.5C, BRAA10G033640.3.5C, BRAA10G013090.3.5C, BRAA06G032500.3.5C, BRAA07G000270.3.5C, BRAA01G020870.3.5C, BRAA01G023430.3.5C, BRAA07G017310.3.5C, BRAA07G017320.3.5C, BRAA02G000330.3.5C, BRAA02G002520.3.5C, BRAA02G002530.3.5C, BRAA02G031350.3.5C, BRAA02G044150.3.5C, BRAA03G003230.3.5C, BRAA04G029240.3.5C, BRAA03G059610.3.5C, BRAA09G053340.3.5C, BRAA01G017040.3.5C, BRAA01G017050.3.5C, BRAA07G013020.3.5C, BRAA07G034300.3.5C, BRAA08G011040.3.5C, BRAA02G018510.3.5C, BRAA02G018520.3.5C, BRAA08G016730.3.5C, BRAA08G025780.3.5C, BRAA03G056830.3.5C, BRAA04G018530.3.5C, BRAA04G025320.3.5C, BRAA10G024570.3.5C, BRAA09G060160.3.5C, BRAA10G016530.3.5C, BRAA06G011990.3.5C, BRAA07G041110.3.5C, BRAA07G043670.3.5C, BRAA02G005650.3.5C, BRAA02G026440.3.5C, BRAA03G061100.3.5C, BRAA01G002400.3.5C, BRAA06G031100.3.5C, BRAA06G045960.3.5C, BRAA09G021320.3.5C, BRAA09G021350.3.5C, BRAA09G021360.3.5C, BRAA09G021370.3.5C, BRAA09G021400.3.5C, BRAA09G021410.3.5C, BRAA09G021430.3.5C, BRAA03G059770.3.5C, BRAA09G035660.3.5C, BRAA09G039990.3.5C, BRAA09G046000.3.5C, BRAA04G026010.3.5C, BRAA09G056960.3.5C, BRAA05G010220.3.5C, BRAA05G028740.3.5C, BRAA01G001040.3.5C, BRAA01G001050.3.5C, BRAA10G020960.3.5C, BRAA01G004040.3.5C, BRAA06G044510.3.5C, BRAA06G044540.3.5C, BRAA06G045800.3.5C, BRAA07G010630.3.5C, BRAA07G010710.3.5C, BRAA07G038120.3.5C, BRAA08G022220.3.5C, BRAA08G022230.3.5C, BRAA08G022240.3.5C, BRAA08G026280.3.5C, BRAA02G032430.3.5C
